A KEGG organism pathway
Organism: Trifolium pratense (red clover) (Eukaryotes > Plants > Eudicots > Pea family)
Projected from a reference pathway through KEGG orthologs, so not all of it need apply to this organism.

[Genes]
  123897625: long chain base biosynthesis protein 1-like [K00654; EC 2.3.1.50]
  123905968: long chain base biosynthesis protein 2a [K00654; EC 2.3.1.50]
  123921839: long chain base biosynthesis protein 1-like [K00654; EC 2.3.1.50]
  123887494: protein phosphatase PP2A regulatory subunit A [K03456]
  123900142: serine\/threonine-protein phosphatase 2A 65 kDa regulatory subunit A beta isoform-like [K03456]
  123884140: serine\/threonine protein phosphatase 2A 55 kDa regulatory subunit B beta isoform-like isoform X1 [K04354]
  123894157: serine\/threonine protein phosphatase 2A 55 kDa regulatory subunit B beta isoform-like isoform X1 [K04354]
  123888798: serine/threonine-protein phosphatase PP2A catalytic subunit [K04382; EC 3.1.3.16]
  123895319: serine/threonine-protein phosphatase PP2A-2 catalytic subunit-like [K04382; EC 3.1.3.16]
  123907812: serine/threonine-protein phosphatase PP2A catalytic subunit [K04382; EC 3.1.3.16]
  123914179: serine/threonine-protein phosphatase PP2A catalytic subunit [K04382; EC 3.1.3.16]
  123889633: probable serine\/threonine protein phosphatase 2A regulatory subunit B''delta [K11583]
  123902386: serine\/threonine protein phosphatase 2A regulatory subunit B''beta-like [K11583]
  123903168: probable serine\/threonine protein phosphatase 2A regulatory subunit B''delta [K11583]
  123921165: probable serine\/threonine-protein phosphatase 2A regulatory subunit B'' subunit TON2 [K11583]
  123881505: serine\/threonine protein phosphatase 2A 57 kDa regulatory subunit B' beta isoform-like [K11584]
  123887409: serine\/threonine protein phosphatase 2A 57 kDa regulatory subunit B' theta isoform-like [K11584]
  123889222: serine\/threonine protein phosphatase 2A 57 kDa regulatory subunit B' beta isoform-like [K11584]
  123899356: serine\/threonine protein phosphatase 2A 57 kDa regulatory subunit B' kappa isoform-like [K11584]
  123899935: serine\/threonine protein phosphatase 2A 57 kDa regulatory subunit B' beta isoform-like [K11584]
  123902838: serine\/threonine protein phosphatase 2A 57 kDa regulatory subunit B' beta isoform-like [K11584]
  123907980: serine\/threonine protein phosphatase 2A 57 kDa regulatory subunit B' theta isoform-like [K11584]
  123908120: serine\/threonine protein phosphatase 2A 59 kDa regulatory subunit B' gamma isoform-like [K11584]
  123914754: serine\/threonine protein phosphatase 2A 57 kDa regulatory subunit B' kappa isoform-like [K11584]
  123921692: serine\/threonine protein phosphatase 2A 57 kDa regulatory subunit B' kappa isoform-like [K11584]
  123902825: non-lysosomal glucosylceramidase-like isoform X1 [K17108; EC 3.2.1.45]
  123920906: non-lysosomal glucosylceramidase-like isoform X1 [K17108; EC 3.2.1.45]

Name of this pathway: Cornified envelope formation - Trifolium pratense (red clover)
KEGG pathway tpra04382
Class: Organismal Systems > Development and regeneration
